Organism: Epinephelus coioides. Proteins placed by automatic annotation (unreviewed entries).

Member: phosphoenolpyruvate carboxykinase (GTP) (EC 4.1.1.32). Genes: B6E1Y0
  oxaloacetate + GTP = phosphoenolpyruvate + GDP + CO2 [RHEA:10388]
  L-seryl-[protein] + GTP = O-phospho-L-seryl-[protein] + GDP + H(+) [RHEA:64020]
Member: triose-phosphate isomerase (EC 5.3.1.1); methylglyoxal synthase (EC 4.2.3.3). Genes: D6PVT5
  D-glyceraldehyde 3-phosphate = dihydroxyacetone phosphate [RHEA:18585]
  dihydroxyacetone phosphate = methylglyoxal + phosphate [RHEA:17937]

Pathway: gluconeogenesis (carbohydrate biosynthesis) in Epinephelus coioides.
